Thiamine diphosphate biosynthesis in Bacillus anthracis

Class: Cofactor biosynthesis. Proteins placed by automatic annotation (unreviewed entries).

Member: glycine oxidase (EC 1.4.3.19). Genes: thiO (GBAA_0730, A0A6L7HQK3), thiO (BA_0730, A0AAC8SCF7)
  glycine + O2 + H2O = glyoxylate + H2O2 + NH4(+) [RHEA:11532]
Member: aminopyrimidine aminohydrolase (EC 3.5.99.2). Genes: BA_0725 (A0A2P0HA64), GBAA_0725 (A0A6H3A5W0), tenA (GBAA_2611, A0A6L7H494), tenA (BA_2611, A0AAC8SFM2)
  4-amino-5-aminomethyl-2-methylpyrimidine + H2O = 4-amino-5-hydroxymethyl-2-methylpyrimidine + NH4(+) [RHEA:31799]
  thiamine + H2O = 5-(2-hydroxyethyl)-4-methylthiazole + 4-amino-5-hydroxymethyl-2-methylpyrimidine + H(+) [RHEA:17509]
